Organism: Ceratophyllum demersum
Source: MapMan bin assignment (PLAZA 5.0)

Hydroxyproline (9):
CDE05G2527, CDE10G0740, CDE02G4173, CDE05G1311, CDE01G0064, CDE12G0295, CDE06G2186, CDE01G0249, CDE12G0009

Serine/threonine (5):
CDE02G3842, CDE05G0087, CDE05G1163, CDE05G2899, CDE11G0510

MapMan bin: Protein modification > glycosylation > O-linked glycosylation
Identifier: 18.1.2
Parent bin: Protein modification > glycosylation
Child terms with annotated genes: Protein modification > glycosylation > O-linked glycosylation > hydroxyproline O-linked glycosylation (9); Protein modification > glycosylation > O-linked glycosylation > serine/threonine O-linked glycosylation (5)
